Organism: Thalassovita litoralis. Proteins placed by automatic annotation (unreviewed entries).

Sub-pathway: glycolate from 2-phosphoglycolate
Step 1 of 1: phosphoglycolate phosphatase (EC 3.1.3.18). Genes: SAMN06265173_10645 (A0A521CC75)
  2-phosphoglycolate + H2O = glycolate + phosphate [RHEA:14369]

Pathway: glycolate biosynthesis (organic acid metabolism) in Thalassovita litoralis.
